MapMan bin: Coenzyme metabolism > prenylquinone biosynthesis > ubiquinone biosynthesis > hexaprenyldihydroxybenzoate O-methyltransferase (COQ3)
Species: Hordeum vulgare
Database: MapMan bin assignment (PLAZA 5.0)
Identifier: 7.8.3.2
Parent bin: Coenzyme metabolism > prenylquinone biosynthesis > ubiquinone biosynthesis

Genes assigned to this bin (1):
- Horvu_MOREX_7H01G114200
